Pathway: Valine, leucine and isoleucine biosynthesis - Francisella salina
KEGG pathway frt00290
Organism: Francisella salina (Prokaryotes > Bacteria > other Gammaproteobacteria > Francisella)
Projected from a reference pathway through KEGG orthologs, so not all of it need apply to this organism.
Class: Metabolism > Amino acid metabolism

Valine/isoleucine biosynthesis, pyruvate => valine / 2-oxobutanoate => isoleucine (module M00019, complete in this genome):
1) Pyruvate => (S)-2-Acetolactate. (S)-2-Acetolactate + CO2 <=> 2 Pyruvate (R00226, EC 2.2.1.6). Catalysed by acetolactate synthase I/II/III large subunit: F7308_1573; acetolactate synthase I/III small subunit: F7308_1572.
2) (S)-2-Acetolactate <=> 3-Hydroxy-3-methyl-2-oxobutanoic acid (R05071, EC 1.1.1.86). Catalysed by ketol-acid reductoisomerase: F7308_1856.
3) 3-Hydroxy-3-methyl-2-oxobutanoic acid <=> (R)-2,3-Dihydroxy-3-methylbutanoate. (R)-2,3-Dihydroxy-3-methylbutanoate + NADP+ <=> 3-Hydroxy-3-methyl-2-oxobutanoic acid + NADPH + H+ (R04440, EC 1.1.1.86). Catalysed by ketol-acid reductoisomerase: F7308_1856.
* Alternative to steps 2-3: (S)-2-Acetolactate => (R)-2,3-Dihydroxy-3-methylbutanoate. (R)-2,3-Dihydroxy-3-methylbutanoate + NADP+ <=> (S)-2-Acetolactate + NADPH + H+ (R04439, EC 1.1.1.86). Catalysed by ketol-acid reductoisomerase: F7308_1856.
4) (R)-2,3-Dihydroxy-3-methylbutanoate => 3-Methyl-2-oxobutanoic acid. (R)-2,3-Dihydroxy-3-methylbutanoate <=> 3-Methyl-2-oxobutanoic acid + H2O (R04441, EC 4.2.1.9). Catalysed by dihydroxy-acid dehydratase: F7308_1574.
5) 3-Methyl-2-oxobutanoic acid => L-Valine. L-Valine + 2-Oxoglutarate <=> 3-Methyl-2-oxobutanoic acid + L-Glutamate (R01214, EC 2.6.1.42). Catalysed by branched-chain amino acid aminotransferase: F7308_0051.
6) New starting compound: 2-Oxobutanoate => (S)-2-Aceto-2-hydroxybutanoate. Pyruvate + 2-Oxobutanoate <=> (S)-2-Aceto-2-hydroxybutanoate + CO2 (R08648, EC 2.2.1.6). Catalysed by acetolactate synthase I/II/III large subunit: F7308_1573; acetolactate synthase I/III small subunit: F7308_1572.
7) (S)-2-Aceto-2-hydroxybutanoate <=> (R)-3-Hydroxy-3-methyl-2-oxopentanoate (R05069, EC 1.1.1.86). Catalysed by ketol-acid reductoisomerase: F7308_1856.
8) (R)-3-Hydroxy-3-methyl-2-oxopentanoate <=> (R)-2,3-Dihydroxy-3-methylpentanoate. (R)-2,3-Dihydroxy-3-methylpentanoate + NADP+ <=> (R)-3-Hydroxy-3-methyl-2-oxopentanoate + NADPH + H+ (R05068, EC 1.1.1.86). Catalysed by ketol-acid reductoisomerase: F7308_1856.
9) (R)-2,3-Dihydroxy-3-methylpentanoate => (S)-3-Methyl-2-oxopentanoic acid. (R)-2,3-Dihydroxy-3-methylpentanoate <=> (S)-3-Methyl-2-oxopentanoic acid + H2O (R05070, EC 4.2.1.9). Catalysed by dihydroxy-acid dehydratase: F7308_1574.
10) (S)-3-Methyl-2-oxopentanoic acid => L-Isoleucine. L-Isoleucine + 2-Oxoglutarate <=> (S)-3-Methyl-2-oxopentanoic acid + L-Glutamate (R02199, EC 2.6.1.42). Catalysed by branched-chain amino acid aminotransferase: F7308_0051.

Leucine biosynthesis, 2-oxoisovalerate => 2-oxoisocaproate (module M00432, complete in this genome):
1) 3-Methyl-2-oxobutanoic acid + Acetyl-CoA => alpha-Isopropylmalate. alpha-Isopropylmalate + CoA <=> Acetyl-CoA + 3-Methyl-2-oxobutanoic acid + H2O (R01213, EC 2.3.3.13). Catalysed by 2-isopropylmalate synthase: F7308_0050.
2) alpha-Isopropylmalate <=> (2R,3S)-3-Isopropylmalate. alpha-Isopropylmalate <=> 2-Isopropylmaleate + H2O (R03968, EC 4.2.1.33). Catalysed by 3-isopropylmalate/(R)-2-methylmalate dehydratase large subunit: F7308_0049; 3-isopropylmalate/(R)-2-methylmalate dehydratase small subunit: F7308_0048. Then: (2R,3S)-3-Isopropylmalate <=> 2-Isopropylmaleate + H2O (R04001, EC 4.2.1.33). Catalysed by 3-isopropylmalate/(R)-2-methylmalate dehydratase large subunit: F7308_0049; 3-isopropylmalate/(R)-2-methylmalate dehydratase small subunit: F7308_0048.
3) (2R,3S)-3-Isopropylmalate => 4-Methyl-2-oxopentanoate. (2R,3S)-3-Isopropylmalate + NAD+ <=> (2S)-2-Isopropyl-3-oxosuccinate + NADH + H+ (R04426, EC 1.1.1.85). Catalysed by 3-isopropylmalate dehydrogenase: F7308_0047. Then: 4-Methyl-2-oxopentanoate + CO2 <=> (2S)-2-Isopropyl-3-oxosuccinate (R01652). Non-enzymatic.

Isoleucine biosynthesis, pyruvate => 2-oxobutanoate (module M00535, partly present):
1) Pyruvate => (R)-2-Methylmalate. Reaction R07399. No gene is listed for this step.
2) (R)-2-Methylmalate => 2-Methylmaleate. (R)-2-Methylmalate <=> 2-Methylmaleate + H2O (R03896, EC 4.2.1.35). Catalysed by 3-isopropylmalate/(R)-2-methylmalate dehydratase large subunit: F7308_0049; 3-isopropylmalate/(R)-2-methylmalate dehydratase small subunit: F7308_0048.
3) 2-Methylmaleate => D-erythro-3-Methylmalate. 2-Methylmaleate + H2O <=> D-erythro-3-Methylmalate (R03898, EC 4.2.1.35). Catalysed by 3-isopropylmalate/(R)-2-methylmalate dehydratase large subunit: F7308_0049; 3-isopropylmalate/(R)-2-methylmalate dehydratase small subunit: F7308_0048.
4) D-erythro-3-Methylmalate => 2-Oxobutanoate. 2-Oxobutanoate + CO2 + NADH + H+ <=> D-erythro-3-Methylmalate + NAD+ (R00994, EC 1.1.1.85). Catalysed by 3-isopropylmalate dehydrogenase: F7308_0047.

Further reactions:
* L-Leucine <=> 4-Methyl-2-oxopentanoate. L-Leucine + 2-Oxoglutarate <=> 4-Methyl-2-oxopentanoate + L-Glutamate (R01090, EC 2.6.1.42). Catalysed by branched-chain amino acid aminotransferase: F7308_0051.

Modules complete in this genome:
* Valine/isoleucine biosynthesis, pyruvate => valine / 2-oxobutanoate => isoleucine (M00019)
* Leucine biosynthesis, 2-oxoisovalerate => 2-oxoisocaproate (M00432)
